Organism: Glycine max
Source: MapMan bin assignment (MapMan store resource 533)

Genes assigned to this bin (2):
- LOC100810278 (eukaryotic translation initiation factor 2A)
- LOC100811589 (eukaryotic translation initiation factor 2A)

MapMan bin: Protein biosynthesis > translation initiation > eIF2A-eIF5B initiator tRNA carrier complex > component eIF2A
Identifier: 17.3.3.1
Parent bin: Protein biosynthesis > translation initiation > eIF2A-eIF5B initiator tRNA carrier complex
